Peptide metabolism in Roseomonas mucosa ATCC BAA 692
Subsystem of AGORA2 Roseomonas mucosa ATCC BAA 692, a genome-scale metabolic model of Roseomonas mucosa ATCC BAA 692, version 2.01. It holds 18 reactions and 4 genes.

- L-alanyl-L-aspartate + H2O ⇌ L-alanine + L-aspartate in the cytosol. Hydrolysis of L-alanyl-L-aspartate (EC 3.4.11.23), encoded by g.242544.CDS.722 or (g.242544.CDS.1898 or g.242544.CDS.1200) or g.242544.CDS.3492.
- L-alanyl-L-glutamine + H2O ⇌ L-alanine + L-glutamine in the cytosol. Hydrolysis of L-alanyl-L-glutamine (EC 3.4.11.23), encoded by g.242544.CDS.722 or (g.242544.CDS.1200 or g.242544.CDS.1898) or g.242544.CDS.3492.
- L-alanyl-L-glutamate + H2O ⇌ L-alanine + L-glutamate in the cytosol. Hydrolysis of L-alanyl-L-glutamate (EC 3.4.11.23), encoded by g.242544.CDS.722 or (g.242544.CDS.1200 or g.242544.CDS.1898) or g.242544.CDS.3492.
- L-alanylglycine + H2O ⇌ L-alanine + Glycine in the cytosol. Hydrolysis of L-alanylglycine (EC 3.4.11.23), encoded by g.242544.CDS.722 or (g.242544.CDS.1898 or g.242544.CDS.1200) or g.242544.CDS.3492.
- L-alanyl-L-histidine + H2O ⇌ L-alanine + L-histidine in the cytosol. Hydrolysis of L-alanyl-L-histidine (EC 3.4.11.23), encoded by g.242544.CDS.722 or (g.242544.CDS.1898 or g.242544.CDS.1200) or g.242544.CDS.3492.
- L-alanyl-L-leucine + H2O ⇌ L-alanine + L-leucine in the cytosol. Hydrolysis of L-alanyl-L-leucine (EC 3.4.11.23), encoded by g.242544.CDS.722 or (g.242544.CDS.1898 or g.242544.CDS.1200) or g.242544.CDS.3492.
- L-alanyl-L-threonine + H2O ⇌ L-alanine + L-threonine in the cytosol. Hydrolysis of L-alanyl-L-threonine (EC 3.4.11.23), encoded by g.242544.CDS.722 or (g.242544.CDS.1898 or g.242544.CDS.1200) or g.242544.CDS.3492.
- H2O + L-methionyl-L-alanine ⇌ L-alanine + L-methionine in the cytosol. Hydrolysis of L-methionyl-L-alanine (EC 3.4.11.23), encoded by g.242544.CDS.722 or (g.242544.CDS.1200 or g.242544.CDS.1898) or g.242544.CDS.3492.
- Glycyl-L-methionine + H2O ⇌ Glycine + L-methionine in the cytosol. Hydrolysis of Glycyl-L-methionine (EC 3.4.11.23), encoded by g.242544.CDS.722 or (g.242544.CDS.1200 or g.242544.CDS.1898) or g.242544.CDS.3492.
- Glycyl-L-asparagine + H2O ⇌ L-asparagine + Glycine in the cytosol. Hydrolysis of Glycyl-L-asparagine (EC 3.4.11.23), encoded by g.242544.CDS.722 or (g.242544.CDS.1898 or g.242544.CDS.1200) or g.242544.CDS.3492.
- Glycyl-L-aspartate + H2O ⇌ L-aspartate + Glycine in the cytosol. Hydrolysis of Glycyl-L-aspartate (EC 3.4.11.23), encoded by g.242544.CDS.722 or (g.242544.CDS.1898 or g.242544.CDS.1200) or g.242544.CDS.3492.
- Glycyl-L-glutamine + H2O ⇌ L-glutamine + Glycine in the cytosol. Hydrolysis of Glycyl-L-glutamine (EC 3.4.11.23), encoded by g.242544.CDS.722 or (g.242544.CDS.1898 or g.242544.CDS.1200) or g.242544.CDS.3492.
- Glycyl-L-glutamate + H2O ⇌ L-glutamate + Glycine in the cytosol. Hydrolysis of Glycyl-L-glutamate (EC 3.4.11.23), encoded by g.242544.CDS.722 or (g.242544.CDS.1898 or g.242544.CDS.1200) or g.242544.CDS.3492.
- Glycylleucine + H2O ⇌ Glycine + L-leucine in the cytosol. Hydrolysis of Glycylleucine (EC 3.4.11.2), encoded by g.242544.CDS.722 or (g.242544.CDS.1898 or g.242544.CDS.1200) or g.242544.CDS.3492.
- Glycylphenylalanine + H2O ⇌ Glycine + L-phenylalanine in the cytosol. Hydrolysis of Glycylphenylalanine (EC 3.4.11.2), encoded by g.242544.CDS.722 or (g.242544.CDS.1200 or g.242544.CDS.1898) or g.242544.CDS.3492.
- Glycylproline + H2O ⇌ Glycine + L-proline in the cytosol. Hydrolysis of Prolylglycine (EC 3.4.13.18), encoded by g.242544.CDS.722 or (g.242544.CDS.1200 or g.242544.CDS.1898) or g.242544.CDS.3492.
- Glycyl-L-tyrosine + H2O ⇌ Glycine + L-tyrosine in the cytosol. Hydrolysis of Glycyl-L-tyrosine (EC 3.4.11.23), encoded by g.242544.CDS.722 or (g.242544.CDS.1898 or g.242544.CDS.1200) or g.242544.CDS.3492.
- Gly-Cys + H2O → L-cysteine + Glycine in the cytosol. Gly-Cys aminopeptidase, encoded by g.242544.CDS.722 or (g.242544.CDS.1898 or g.242544.CDS.1200) or g.242544.CDS.3492.

Genes: g.242544.CDS.722, g.242544.CDS.1898, g.242544.CDS.1200, g.242544.CDS.3492